Arginine biosynthesis in Candidatus Tremblaya princeps PCIT

Genome GCA_000219195.1 (Betaproteobacteria); 1 of 12 orthologous groups present.

- ArgG, Argininosuccinate synthase (COG0137; EC 6.3.4.5): TPPCIT_010 (AEI75089.1, 439 aa)
Not found in this genome: ArgA (COG1246), ArgJ (COG1364), ArgB (COG0548), ArgC (COG0002), ArgD (COG0160), ArgD (COG4992), ArgE (COG0624), CarA (COG0505), CarB (COG0458), ArgF (COG0078), ArgH (COG0165)
